Coenzyme A biosynthesis in Anaeromicrobium sediminis

Class: Cofactor biosynthesis. Proteins placed by automatic annotation (unreviewed entries).

Sub-pathway: CoA from (R)-pantothenate
Step 1 of 5: pantothenate kinase (EC 2.7.1.33). Genes: coaX (CCE28_08070, A0A267MJZ8), coaX (CCE28_08075, A0A267MMC1)
  (R)-pantothenate + ATP = (R)-4'-phosphopantothenate + ADP + H(+) [RHEA:16373]
Step 3 of 5: phosphopantothenoylcysteine decarboxylase (EC 4.1.1.36); phosphopantothenate--cysteine ligase (CTP) (EC 6.3.2.5). Genes: coaBC (CCE28_08100, A0A267MLZ9)
  N-[(R)-4-phosphopantothenoyl]-L-cysteine + H(+) = (R)-4'-phosphopantetheine + CO2 [RHEA:16793]
  (R)-4'-phosphopantothenate + L-cysteine + CTP = N-[(R)-4-phosphopantothenoyl]-L-cysteine + CMP + diphosphate + H(+) [RHEA:19397]
Step 4 of 5: pantetheine-phosphate adenylyltransferase (EC 2.7.7.3). Genes: coaD (CCE28_13395, A0A267MH34)
  (R)-4'-phosphopantetheine + ATP + H(+) = 3'-dephospho-CoA + diphosphate [RHEA:19801]
Step 5 of 5: dephospho-CoA kinase (EC 2.7.1.24). Genes: coaE (CCE28_02925, A0A267MPB7)
  3'-dephospho-CoA + ATP = ADP + CoA + H(+) [RHEA:18245]
